A KEGG organism pathway
Organism: Vibrio furnissii (Prokaryotes > Bacteria > other Gammaproteobacteria > Vibrio)
The steps and any description are KEGG's general ones. This genome's genes are matched to them by orthology.

## Reaction sequence 1 (genes listed for only part of it)
1. D-Glucose 1-phosphate => dTDP-glucose. dTTP + D-Glucose 1-phosphate <=> Diphosphate + dTDP-glucose (R02328, EC 2.7.7.24). Catalysed by glucose-1-phosphate thymidylyltransferase: vfu_A00111.
2. dTDP-glucose => dTDP-4-oxo-6-deoxy-D-glucose. dTDP-glucose <=> dTDP-4-oxo-6-deoxy-D-glucose + H2O (R06513, EC 4.2.1.46). Catalysed by dTDP-glucose 4,6-dehydratase: vfu_A00112.
3. dTDP-4-oxo-6-deoxy-D-glucose <=> dTDP-4-dehydro-beta-L-rhamnose (R06514, EC 5.1.3.13). Catalysed by dTDP-4-dehydrorhamnose 3,5-epimerase: vfu_A00104.
4. dTDP-4-dehydro-beta-L-rhamnose => dTDP-L-rhamnose. Reaction R02777. No gene is listed for this step.

## Further reactions
* D-Glucose 1-phosphate <=> D-Glucose 6-phosphate (R08639, EC 5.4.2.2). Catalysed by phosphoglucomutase: vfu_A01226.
* 1D-myo-Inositol 3-phosphate => myo-Inositol. 1D-myo-Inositol 3-phosphate + H2O <=> myo-Inositol + Orthophosphate (R01187, EC 3.1.3.25). Catalysed by myo-inositol-1(or 4)-monophosphatase: vfu_A02790.

The pathway described above: Streptomycin biosynthesis - Vibrio furnissii
KEGG pathway vfu00521
Class: Metabolism > Biosynthesis of other secondary metabolites

Streptomycin is an aminocyclitol-aminoglycoside antibiotic produced by Streptomyces griseus. Streptomycin consists of aminocyclitol (streptidine), 6-deoxyhexose (streptose), and N-methyl-L-glucosamine moieties, which are formed by independent biosynthetic pathways. All of the moieties are derived from D-glucose. The streptidine moiety is synthesized via myo-inositol, which is then oxidized at C-1 and transaminated to give scyllo-inosamine. After phosphorylation, the compound is transamidinated by arginine. The same procedure is repeated at the C-3 position. The streptose moiety is made from D-glucose via a dTDP-glucose pathway. The exact biosynthetic route for the N-methyl-L-glucosamine moiety is unknown, though the biosynthetic gene cluster have been proposed.
